Organism: Caenorhabditis brenneri. Proteins placed by automatic annotation (unreviewed entries).

Sub-pathway: hypotaurine from L-cysteine
Step 1 of 2: cysteine dioxygenase (EC 1.13.11.20). Genes: CAEBREN_13788 (G0NIP7)
  L-cysteine + O2 = 3-sulfino-L-alanine + H(+) [RHEA:20441]

Pathway: taurine biosynthesis (organosulfur biosynthesis) in Caenorhabditis brenneri.
